Organism: Blastopirellula marina. Proteins placed by automatic annotation (unreviewed entries).

Member: N-acetylmuramic acid 6-phosphate etherase (EC 4.2.1.126). Genes: murQ (C5Y96_23605, A0A2S8F0Y2), murQ (C5Y83_00415, A0A2S8G7K5), murQ (C5Y98_02220, A0A2S8GBN9), murQ (C5Y93_12270, A0A2S8GMP9)
  N-acetyl-D-muramate 6-phosphate + H2O = N-acetyl-D-glucosamine 6-phosphate + (R)-lactate [RHEA:26410]

Pathway: N-acetylmuramate degradation (amino-sugar metabolism) in Blastopirellula marina.
